Alpha-ribazole biosynthesis in Micromonospora krabiensis

Class: Nucleoside biosynthesis. Proteins placed by automatic annotation (unreviewed entries).

Sub-pathway: alpha-ribazole from 5,6-dimethylbenzimidazole
Step 1 of 2: nicotinate-nucleotide--dimethylbenzimidazole phosphoribosyltransferase (EC 2.4.2.21). Genes: cobT (GA0070620_5635, A0A1C3NBR6)
  5,6-dimethylbenzimidazole + nicotinate beta-D-ribonucleotide = alpha-ribazole 5'-phosphate + nicotinate + H(+) [RHEA:11196]
